Type II secretion/Type IV pili in Candidatus Cloacimonas acidaminovorans Evry

Genome GCF_000146065.2 (Other_Bacteria); 10 of 27 orthologous groups present.

- GspD, Type II/type III secretion systems/type IV pilus secretin GspD/PulD/PilQ/YscC/InvG/EscC/HrcC,GspD/ SctC family (COG1450): CLOAM_RS06580 (WP_044279027.1, 466 aa)
- GspE, Type II secretion system/type IV pilus assembly ATPase GspE/PulE/PilB (COG2804): CLOAM_RS06570 (WP_015425100.1, 569 aa)
- GspF, Type II secretion system/type IV pilus membrane platform protein GspF/PulF/PilC (COG1459): CLOAM_RS06565 (WP_015425099.1, 417 aa)
- GspL, Type II secretion system/type IV pilus alignment protein GspL/PulL/PilM (COG4972): CLOAM_RS06600 (WP_015425106.1, 356 aa)
- GspM, Type II secretion system/type IV pilus alignment protein GspM/PulM/PilN (COG3166): CLOAM_RS06595 (WP_015425105.1, 197 aa)
- GspO, Type II secretion system/type IV prepilin peptidase GspO/PulO/PilD (COG1989): CLOAM_RS03465 (WP_015424473.1, 242 aa)
- PulJ, Type II secretion system protein PulJ/XcpW (COG4795): CLOAM_RS06610 (WP_232502664.1, 216 aa)
- PilO, Type II secretion system/type IV pilus alignment protein PilO (COG3167): CLOAM_RS06590 (WP_044279028.1, 183 aa)
- PilF, Type IV pilus assembly pilotin PilF, contains TPR repeats (COG3063): CLOAM_RS05460 (WP_044278980.1, 1523 aa), CLOAM_RS07275 (WP_044279058.1, 1427 aa)
- PilT, Type IV pilus retraction ATPase PilT/PilU (COG2805): CLOAM_RS06620 (WP_015425110.1, 351 aa)
Not found in this genome: EpsS (COG6003), FimT (COG4970), GspC (COG3031), GspN (COG6001), GspO (COG2165), GspS (COG6002), ComE (COG4796), FimV (COG3170), PilA (COG4969), PilE (COG4968), PilJ (COG6004), PilV (COG4967), PilW (COG4966), PilX (COG4726), PilY1 (COG3419), PilX2 (COG6006), PilY2 (COG6005)
